Ubiquinone and other terpenoid-quinone biosynthesis in Collinsella aerofaciens ERR1204034
Subsystem of AGORA2 Collinsella aerofaciens ERR1204034, a genome-scale metabolic model of Collinsella aerofaciens ERR1204034, version 2.01. It holds 19 reactions and 1 gene.

- chorismate -> 4-hydroxybenzoate + Pyruvate in the cytosol. Chorismate pyruvate lyase (EC 4.1.3.40), no gene assigned.
- 4-hydroxybenzoate + all-trans-Octaprenyl diphosphate -> 3-Octaprenyl-4-hydroxybenzoate + Diphosphate in the cytosol. Hydroxybenzoate octaprenyltransferase (EC 2.5.1.39), no gene assigned.
- 3-Octaprenyl-4-hydroxybenzoate + H+ -> 2-Octaprenylphenol + CO2 in the cytosol. Octaprenyl-hydroxybenzoate decarboxylase (EC 4.1.1.-), no gene assigned.
- 2-Octaprenylphenol + 2 ATP + 3 H2O + NAD+ -> 2-Octaprenyl-6-hydroxyphenol + 2 ADP + 3 H+ + NADH + 2 phosphate in the cytosol. 2-Octaprenylphenol hydroxylase (anaerobic), no gene assigned.
- 2-Octaprenyl-6-hydroxyphenol + S-Adenosyl-L-methionine -> 2-Octaprenyl-6-methoxyphenol + S-Adenosyl-L-homocysteine + H+ in the cytosol. 2-octaprenyl-6-hydroxyphenol methylase (EC 2.1.1.222, 2.1.1.64), no gene assigned.
- 2-Octaprenyl-6-methoxyphenol + 2 ATP + 3 H2O + NAD+ -> 2-Octaprenyl-6-methoxy-1,4-benzoquinol + 2 ADP + 3 H+ + NADH + 2 phosphate in the cytosol. 2-octaprenyl-6-methoxyphenol hydroxylase (anaerobic) (EC 1.14.13.-), no gene assigned.
- 2-Octaprenyl-6-methoxy-1,4-benzoquinol + S-Adenosyl-L-methionine -> 2-Octaprenyl-3-methyl-6-methoxy- 1,4-benzoquinol + S-Adenosyl-L-homocysteine + H+ in the cytosol. 2-Octaprenyl-6-methoxy-benzoquinol methylase (EC 2.1.1.201), no gene assigned.
- 2-Octaprenyl-3-methyl-6-methoxy- 1,4-benzoquinol + 2 ATP + 3 H2O + NAD+ -> 2-Octaprenyl-3-methyl-5-hydroxy-6-methoxy-1,4-benzoquinol + 2 ADP + 3 H+ + NADH + 2 phosphate in the cytosol. 2-Octaprenyl-3-methyl-6-methoxy-1,4-benzoquinol hydroxylase (anaerobic) (EC 1.14.13.-), no gene assigned.
- 2-Octaprenyl-3-methyl-5-hydroxy-6-methoxy-1,4-benzoquinol + S-Adenosyl-L-methionine -> S-Adenosyl-L-homocysteine + H+ + Ubiquinol-8 in the cytosol. 3-Dimethylubiquinonol 3-methyltransferase (EC 2.1.1.64), no gene assigned.
- S-Adenosyl-L-homocysteine + H+ + Menaquinone 7 -> 2-Demethylmenaquinone 7 + S-Adenosyl-L-methionine in the cytosol. S-adenosylmethione:2-demthylmenaquinone methyltransferase (menaquinone 7), reversed (EC 2.1.1.163), no gene assigned.
- 2-Demethylmenaquinone 7 + CO2 + NADH + Diphosphate -> 1,4-Dihydroxy-2-naphthoate + all-trans-Heptaprenyl diphosphate + NAD+ in the cytosol. 1,4-dihydroxy-2-naphthoate polyprenyltransferase (EC 2.5.1.74), no gene assigned.
- 1,4-Dihydroxy-2-naphthoate + H+ + all-trans-Octaprenyl diphosphate -> 2-Demethylmenaquinol 8 + CO2 + Diphosphate in the cytosol. 1,4-dihydroxy-2-naphthoate octaprenyltransferase (EC 2.5.1.74), no gene assigned.
- 2-Demethylmenaquinol 8 + S-Adenosyl-L-methionine -> S-Adenosyl-L-homocysteine + H+ + Menaquinol 8 in the cytosol. S-adenosylmethione:2-demthylmenaquinole methyltransferase (menaquinone 8) (EC 2.1.1.163), no gene assigned.
- 2-Oxoglutarate + H+ + Isochorismate <-> 2-Succinyl-6-hydroxy-2,4-cyclohexadiene-1-carboxylate + CO2 + Pyruvate in the cytosol. 2 succinyl 6 hydroxy 2 4 cyclohexadiene 1 carboxylate synthase (EC 4.2.99.20, 2.2.1.9), no gene assigned.
- 2-Succinyl-6-hydroxy-2,4-cyclohexadiene-1-carboxylate -> H2O + o-Succinylbenzoate in the cytosol. O-succinylbenzoate-CoA synthase (EC 4.2.1.-), no gene assigned.
- ATP + CoA + o-Succinylbenzoate -> AMP + Diphosphate + O-Succinylbenzoyl-CoA in the cytosol. o-succinylbenzoate-CoA ligase (EC 6.2.1.26), no gene assigned.
- O-Succinylbenzoyl-CoA -> CoA + 1,4-Dihydroxy-2-naphthoate in the cytosol. naphthoate synthase (EC 4.1.3.36), no gene assigned.
- chorismate <-> Isochorismate in the cytosol. isochorismate synthase (EC 5.4.99.6), no gene assigned.
- 2-Oxoglutarate + H+ + Isochorismate -> 2-Succinyl-5-enolpyruvyl-6-hydroxy-3-cyclohexene-1-carboxylate + CO2 in the cytosol. 2-succinyl-5-enolpyruvyl-6-hydroxy-3-cyclohexene-1-carboxylic-acid synthase (EC 2.2.1.9), encoded by ERR1204034.contigs.RAST.CDS.518.